Peptidoglycan recycling in Legionella pneumophila subsp. pneumophila str. Philadelphia 1

Class: Cell wall biogenesis. Proteins placed by automatic annotation (unreviewed entries).

Member: UDP-N-acetylmuramate L-alanyl-gamma-D-glutamyl-meso-2,6-diaminoheptanedioate ligase (EC 6.3.2.45). Genes: mpl (lpg1753, Q5ZUP0)
  UDP-N-acetyl-alpha-D-muramate + L-alanyl-gamma-D-glutamyl-meso-2,6-diaminopimelate + ATP = UDP-N-acetyl-alpha-D-muramoyl-L-alanyl-gamma-D-glutamyl-meso-2,6-diaminopimelate + ADP + phosphate + H(+) [RHEA:29563]
